AGORA2 Streptococcus downei F0415, a genome-scale metabolic model of Streptococcus downei F0415: subsystems with one or two reactions

Benzoate degradation
- 2-Hydroxymuconate <=> 4-Oxalocrotonate in the cytosol. 4-oxalocrotonate tautomerase (EC 5.3.2.6), encoded by Streptococcus_downei_F0415__.RAST.CDS.1367.
- 2-Carboxy-2,5-dihydro-5-oxofuran-2-acetate + H+ => 5-Oxo-4,5-dihydrofuran-2-acetate + CO2 in the cytosol. 4-carboxymuconolactone decarboxylase (EC 4.1.1.44), encoded by Streptococcus_downei_F0415__.RAST.CDS.547 or Streptococcus_downei_F0415__.RAST.CDS.548.

Fatty acid oxidation
- acyl carrier protein + Acetyl-CoA <=> Acetyl-ACP + CoA in the cytosol. Acetyl Coenzyme A Acp Transacylase (EC 2.3.1.38), encoded by Streptococcus_downei_F0415__.RAST.CDS.1075 and (Streptococcus_downei_F0415__.RAST.CDS.1531 or Streptococcus_downei_F0415__.RAST.CDS.1070).
- acyl carrier protein + Malonyl-CoA <=> CoA + Malonyl-[acyl-carrier protein] in the cytosol. Malonyl Coenzyme A-Acp Transacylase (EC 2.3.1.85), encoded by Streptococcus_downei_F0415__.RAST.CDS.808 or Streptococcus_downei_F0415__.RAST.CDS.807 or Streptococcus_downei_F0415__.RAST.CDS.1072.

Biotin metabolism
- Holocarboxylase (biotin covalent bound to Lys residue of apoC) + ATP + Bicarbonate => ADP + Carboxybiotin-carboxyl-carrier protein + H+ + phosphate in the cytosol. biotin-carboxyl-carrier-protein:carbon-dioxide ligase (ADP-forming), encoded by Streptococcus_downei_F0415__.RAST.CDS.1066 and Streptococcus_downei_F0415__.RAST.CDS.1069 and unknown gene and Streptococcus_downei_F0415__.RAST.CDS.1559.

Aminobenzoate degradation
- Benzamide + H2O => benzoate + Ammonium in the cytosol. Acylamide aminohydrolase (EC 3.5.1.4), encoded by Streptococcus_downei_F0415__.RAST.CDS.1925.

Nucleotide sugar metabolism
- dTTP + D-Glucose 1-phosphate + H+ => dTDP-glucose(2-) + Diphosphate in the cytosol. Glucose-1-Phosphate Thymidylyltransferase (EC 2.7.7.24), encoded by Streptococcus_downei_F0415__.RAST.CDS.1778.
- dTDP-glucose(2-) => dTDP-4-dehydro-6-deoxy-alpha-D-glucose(2-) + H2O in the cytosol. DTDPglucose 4, 6-Dehydratase (EC 4.2.1.46), encoded by Streptococcus_downei_F0415__.RAST.CDS.1776.

tRNA Charging
- ATP + L-glutamate + tRNA (Glu) => AMP + L-Glutamyl-tRNA(Glu) + Diphosphate in the cytosol. Glutamyl-tRNA synthetase (EC 6.1.1.17), encoded by Streptococcus_downei_F0415__.RAST.CDS.847.

Miscellaneous
- CO2 + H2O <=> H+ + Bicarbonate in the cytosol. Carboxylic Acid Dissociation (EC 4.2.1.1), encoded by Streptococcus_downei_F0415__.RAST.CDS.960.

Biosynthesis of siderophore group nonribosomal peptides
- H2O + Isochorismate => 2,3-Dihydro-2,3-dihydroxybenzoate + Pyruvate in the cytosol. isochorismatase (EC 3.3.2.1), encoded by Streptococcus_downei_F0415__.RAST.CDS.956.

Plant polysaccharide degradation
- 29 H2O + Chicory inulin => 29 D-Fructose + D-glucose in the cytosol. Inulin degradation by beta-2->1-fructanase, no gene assigned.
- H2O + Raffinose => D-Fructose + Melibiose in the cytosol. raffinose hydrolyzing enzyme (EC 3.2.1.26), encoded by Streptococcus_downei_F0415__.RAST.CDS.1503.

Glyoxylate and dicarboxylate metabolism
- 2-phosphonatoglycolate(3-) + H2O => glycolate + phosphate in the cytosol. Phosphoglycolate Phosphatase (EC 3.1.3.18), encoded by Streptococcus_downei_F0415__.RAST.CDS.549.

Oxidative phosphorylation
- H2O + Diphosphate => H+ + 2 phosphate in the cytosol. Inorganic Diphosphatase (EC 3.6.1.1), encoded by Streptococcus_downei_F0415__.RAST.CDS.329.

Lipoate metabolism
- ATP + Lipoate <=> lipoyl-AMP(1-) + Diphosphate in the cytosol. RE1944 (EC 2.3.1.65), encoded by Streptococcus_downei_F0415__.RAST.CDS.494.

ROS detoxification
- 2 H+ + 2 superoxide => Hydrogen peroxide + O2 in the cytosol. Superoxide Dismutase (EC 1.15.1.1), encoded by Streptococcus_downei_F0415__.RAST.CDS.386.
- Hydrogen peroxide + Reduced thioredoxin => 2 H2O + Oxidized thioredoxin in the cytosol. hydrogen peroxide reductase (thioredoxin) (EC 1.11.1.7), encoded by Streptococcus_downei_F0415__.RAST.CDS.1024.

Lipopolysaccharide biosynthesis
- dTDP-4-dehydro-6-deoxy-L-mannose(2-) + H+ + NADPH <=> dTDP-L-rhamnose + NADP+ in the cytosol. dTDP-4-dehydrorhamnose reductase, reversible (EC 1.1.1.133), encoded by Streptococcus_downei_F0415__.RAST.CDS.526.

Thiamine metabolism
- ATP + L-cysteine + 1-deoxy-D-xylulose 5-phosphate + L-tyrosine => 4-Hydroxy-benzyl alcohol + 4-Methyl-5-(2-phosphoethyl)-thiazole + L-alanine + AMP + CO2 + H2O + H+ + Diphosphate in the cytosol. thiazole phosphate synthesis, encoded by unknown genes and Streptococcus_downei_F0415__.RAST.CDS.1927 and unknown genes and Streptococcus_downei_F0415__.RAST.CDS.1283.
- ATP + Thiamin => AMP + H+ + Thiamine diphosphate in the cytosol. Thiamin Pyrophosphokinase (Ec 2.7.6.2), encoded by Streptococcus_downei_F0415__.RAST.CDS.890.

Others
- H2O + Peptide-L-methionine + Oxidized thioredoxin <=> Peptide-L-methionine (R)-S-oxide + Reduced thioredoxin in the cytosol. Peptide-methionine thioredoxin-disulfide S-oxidoreductase, encoded by Streptococcus_downei_F0415__.RAST.CDS.1534.

Sulfur metabolism
- H+ + NADPH + Oxidized thioredoxin <=> NADP+ + Reduced thioredoxin in the cytosol. Thioredoxin reductase (EC 1.8.1.9), encoded by Streptococcus_downei_F0415__.RAST.CDS.1274 or Streptococcus_downei_F0415__.RAST.CDS.73.